MapMan bin: RNA processing > RNA surveillance > mRNA deadenylation-dependent decay > mRNA deadenylation > CCR4-NOT complex > scaffold component NOT1
Species: Zostera marina
Database: MapMan bin assignment (PLAZA 5.0)
Identifier: 16.4.2.1.2.3
Parent bin: RNA processing > RNA surveillance > mRNA deadenylation-dependent decay > mRNA deadenylation > CCR4-NOT complex

Genes assigned to this bin (1):
- Zosma02g19220
